A KEGG organism pathway
Organism: Oryx dammah (scimitar-horned oryx) (Eukaryotes > Animals > Mammals > Artiodactyla)
Derived from the reference map by orthology, which does not show that the pathway is active here.

Interactions and regulation (reference wiring, genes placed by orthology):
Key: -> activation, -| inhibition, => induced expression, =| repressed expression, --- binding, -+- dissociation, ..> indirect effect, -/- lost interaction, ... state change.
EGF -> EGFR; the complex of ERBB2 + EGFR; the complex of EGFR + ERBB3
the complex of ERBB2 + EGFR -> JAK1/JAK2/120860228 [JAK2]; SRC; GAB1; PLCG1/PLCG2; SHC1 group (SHC1, SHC2, SHC3, SHC4)
SRC -> STAT3 (phosphorylation)
JAK1/JAK2/120860228 [JAK2] -> STAT3 (phosphorylation)
STAT3 --- STAT3
GAB1 -> PIK3CB group (PIK3CB, PIK3CA, PIK3CD, PIK3R2, PIK3R1, 120856226 [PIK3R1_2_3])
PIK3CB group -> Phosphatidylinositol-3,4,5-trisphosphate
Phosphatidylinositol-3,4,5-trisphosphate -> AKT2/AKT1/AKT3
AKT2/AKT1/AKT3 -> MTOR (phosphorylation)
AKT2/AKT1/AKT3 -| BAD; GSK3B; FOXO3 (phosphorylation)
FOXO3 => BCL2L11
MTOR -> RPS6KB1/RPS6KB2 (phosphorylation)
MTOR -| EIF4EBP1 (phosphorylation)
RPS6KB1/RPS6KB2 -> RPS6 group (RPS6, 120853234 [RP-S6e], 120856694 [RP-S6e], 120860318 [RP-S6e], 120865339 [RP-S6e], 120878001 [RP-S6e])
EIF4EBP1 -| EIF4E2/EIF4E/EIF4E1B
SHC1 group -> GRB2
GRB2 -> SOS1/SOS2
SOS1/SOS2 -> HRAS/KRAS/NRAS
HRAS/KRAS/NRAS -> BRAF/RAF1/ARAF
BRAF/RAF1/ARAF -> MAP2K1/MAP2K2/120860906 [MAP2K1] (phosphorylation)
MAP2K1/MAP2K2/120860906 [MAP2K1] -> MAPK1/MAPK3/120882996 [ERK] (phosphorylation)
MAPK1/MAPK3/120882996 [ERK] -| BCL2L11 (phosphorylation)
BCL2L11 -> BAX
BCL2L11 -| BCL2L1/120851845 [BCL2L1]/120878500 [BCL2L1]; BCL2
BCL2L1/120851845 [BCL2L1]/120878500 [BCL2L1] -| BAX
BCL2 -| BAX
PLCG1/PLCG2 -> Diacylglycerol
Diacylglycerol -> PRKCA/PRKCB/PRKCG
PRKCA/PRKCB/PRKCG -> BRAF/RAF1/ARAF (indirect effect)
EGFR -> JAK1/JAK2/120860228 [JAK2]; SRC; GAB1; PLCG1/PLCG2; SHC1 group
the complex of EGFR + ERBB3 -> JAK1/JAK2/120860228 [JAK2]; SRC; GAB1; PLCG1/PLCG2; SHC1 group
TGFA -> EGFR; the complex of ERBB2 + EGFR; the complex of EGFR + ERBB3
Gefitinib (JP19/USAN/INN) -| EGFR (missing interaction)
Erlotinib (INN) -| EGFR (missing interaction)
NRG1/NRG2 -> the complex of EGFR + ERBB3; the complex of ERBB3 + ERBB2
the complex of ERBB3 + ERBB2 -> JAK1/JAK2/120860228 [JAK2]; SRC; GAB1; PLCG1/PLCG2; SHC1 group
PTEN -| Phosphatidylinositol-3,4,5-trisphosphate (missing interaction)
HGF -> the complex of MET + ERBB3; MET
MET -> ERBB3 (phosphorylation)
MET -> JAK1/JAK2/120860228 [JAK2]; SRC; GAB1; PLCG1/PLCG2; SHC1 group
the complex of MET + ERBB3 -> JAK1/JAK2/120860228 [JAK2]; SRC; GAB1; PLCG1/PLCG2; SHC1 group
IGF1 -> IGF1R
IGF1R -> JAK1/JAK2/120860228 [JAK2]; SRC; GAB1; PLCG1/PLCG2; SHC1 group
VEGFA -> KDR
KDR -> JAK1/JAK2/120860228 [JAK2]; SRC; GAB1; PLCG1/PLCG2; SHC1 group
PDGFA group (PDGFA, PDGFB, PDGFC, PDGFD) -> PDGFRA/PDGFRB
PDGFRA/PDGFRB -> JAK1/JAK2/120860228 [JAK2]; SRC; GAB1; PLCG1/PLCG2; SHC1 group
NF1 -| HRAS/KRAS/NRAS (missing interaction)
FGF2 -> FGFR2/FGFR3
FGFR2/FGFR3 -> JAK1/JAK2/120860228 [JAK2]; SRC; GAB1; PLCG1/PLCG2; SHC1 group
GAS6 -> AXL
AXL -> JAK1/JAK2/120860228 [JAK2]; SRC; GAB1; PLCG1/PLCG2; SHC1 group
IL6 -> IL6R
IL6R -> JAK1/JAK2/120860228 [JAK2]; SRC; GAB1; PLCG1/PLCG2; SHC1 group

Genes:
PIK3CB (120857849): phosphatidylinositol 4,5-bisphosphate 3-kinase catalytic subunit beta isoform [K00922; EC 2.7.1.153]
PIK3CA (120871400): phosphatidylinositol 4,5-bisphosphate 3-kinase catalytic subunit alpha isoform [K00922; EC 2.7.1.153]
PIK3CD (120880186): phosphatidylinositol 4,5-bisphosphate 3-kinase catalytic subunit delta isoform isoform X1 [K00922; EC 2.7.1.153]
PTEN (120873785): phosphatidylinositol-3,4,5-trisphosphate 3-phosphatase and dual-specificity protein phosphatase PTEN [K01110; EC 3.1.3.16, 3.1.3.48, 3.1.3.67]
PLCG1 (120869330): 1-phosphatidylinositol 4,5-bisphosphate phosphodiesterase gamma-1 isoform X1 [K01116; EC 3.1.4.11]
BAD (120874698): Bcl-2-antagonist of cell death [K02158]
BAX (120872170): apoptosis regulator BAX isoform X1 [K02159]
BCL2 (120880862): apoptosis regulator Bcl-2 [K02161]
120856226: phosphatidylinositol 3-kinase regulatory subunit gamma [K02649]
PIK3R2 (120864210): phosphatidylinositol 3-kinase regulatory subunit beta isoform X1 [K02649]
PIK3R1 (120879604): phosphatidylinositol 3-kinase regulatory subunit alpha isoform X1 [K02649]
PRKCA (120866588): protein kinase C alpha type isoform X1 [K02677; EC 2.7.11.13]
HRAS (120874214): GTPase HRas isoform X1 [K02833]
120853234: 40S ribosomal protein S6-like [K02991]
120856694: 40S ribosomal protein S6-like [K02991]
120860318: 40S ribosomal protein S6-like [K02991]
RPS6 (120862427): 40S ribosomal protein S6 [K02991]
120865339: 40S ribosomal protein S6-like [K02991]
120878001: 40S ribosomal protein S6-like [K02991]
GSK3B (120871233): glycogen synthase kinase-3 beta isoform X1 [K03083; EC 2.7.11.26]
SOS1 (120851694): son of sevenless homolog 1 isoform X1 [K03099]
SOS2 (120853124): son of sevenless homolog 2 [K03099]
EIF4E2 (120854244): eukaryotic translation initiation factor 4E type 2 isoform X1 [K03259]
EIF4E (120861912): eukaryotic translation initiation factor 4E [K03259]
EIF4E1B (120864538): eukaryotic translation initiation factor 4E type 1B [K03259]
EGF (120862277): LOW QUALITY PROTEIN: pro-epidermal growth factor [K04357]
PDGFA (120882986): platelet-derived growth factor subunit A [K04359]
EGFR (120867903): epidermal growth factor receptor [K04361; EC 2.7.10.1]
PDGFRA (120862113): platelet-derived growth factor receptor alpha [K04363; EC 2.7.10.1]
GRB2 (120866765): growth factor receptor-bound protein 2 [K04364]
BRAF (120877657): serine/threonine-protein kinase B-raf isoform X1 [K04365; EC 2.7.11.1]
RAF1 (120868108): RAF proto-oncogene serine/threonine-protein kinase isoform X1 [K04366; EC 2.7.11.1]
MAP2K1 (120852527): dual specificity mitogen-activated protein kinase kinase 1 isoform X1 [K04368; EC 2.7.12.2]
120860906: dual specificity mitogen-activated protein kinase kinase 1 isoform X1 [K04368; EC 2.7.12.2]
MAP2K2 (120864821): dual specificity mitogen-activated protein kinase kinase 2 isoform X1 [K04369; EC 2.7.12.2]
MAPK1 (120871418): mitogen-activated protein kinase 1 [K04371; EC 2.7.11.24]
MAPK3 (120876943): mitogen-activated protein kinase 3 [K04371; EC 2.7.11.24]
120882996: mitogen-activated protein kinase 1-like [K04371; EC 2.7.11.24]
120860228: tyrosine-protein kinase JAK2-like isoform X1 [K04447; EC 2.7.10.2]
JAK2 (120865363): tyrosine-protein kinase JAK2 isoform X1 [K04447; EC 2.7.10.2]
AKT2 (120872394): RAC-beta serine/threonine-protein kinase isoform X1 [K04456; EC 2.7.11.1]
AKT1 (120875130): RAC-alpha serine/threonine-protein kinase [K04456; EC 2.7.11.1]
AKT3 (120880303): RAC-gamma serine/threonine-protein kinase isoform X1 [K04456; EC 2.7.11.1]
120851845: bcl-2-like protein 1 [K04570]
BCL2L1 (120868762): bcl-2-like protein 1 [K04570]
120878500: LOW QUALITY PROTEIN: bcl-2-like protein 1 [K04570]
RPS6KB1 (120866437): ribosomal protein S6 kinase beta-1 isoform X1 [K04688; EC 2.7.11.1]
RPS6KB2 (120874776): ribosomal protein S6 kinase beta-2 isoform X1 [K04688; EC 2.7.11.1]
STAT3 (120867076): signal transducer and activator of transcription 3 isoform X1 [K04692]
IL6R (120855765): interleukin-6 receptor subunit alpha [K05055]
ERBB2 (120867212): receptor tyrosine-protein kinase erbB-2 [K05083; EC 2.7.10.1]
ERBB3 (120857431): LOW QUALITY PROTEIN: receptor tyrosine-protein kinase erbB-3 [K05084; EC 2.7.10.1]
IGF1R (120875257): insulin-like growth factor 1 receptor [K05087; EC 2.7.10.1]
PDGFRB (120863403): platelet-derived growth factor receptor beta isoform X1 [K05089; EC 2.7.10.1]
FGFR2 (120873875): fibroblast growth factor receptor 2 isoform X1 [K05093; EC 2.7.10.1]
FGFR3 (120861835): fibroblast growth factor receptor 3 isoform X1 [K05094; EC 2.7.10.1]
KDR (120862130): vascular endothelial growth factor receptor 2 isoform X1 [K05098; EC 2.7.10.1]
MET (120878210): hepatocyte growth factor receptor isoform X1 [K05099; EC 2.7.10.1]
AXL (120872373): tyrosine-protein kinase receptor UFO isoform X1 [K05115; EC 2.7.10.1]
IL6 (120878073): interleukin-6 [K05405]
VEGFA (120870090): vascular endothelial growth factor A isoform X1 [K05448]
PDGFC (120871511): platelet-derived growth factor C isoform X1 [K05450]
PDGFD (120876152): platelet-derived growth factor D isoform X1 [K05450]
NRG1 (120865632): neuregulin 1 [K05455]
NRG2 (120863582): neuregulin 2 [K05456]
IGF1 (120858659): insulin-like growth factor I isoform X1 [K05459]
HGF (120878117): hepatocyte growth factor isoform X1 [K05460]
GAS6 (120883390): growth arrest-specific protein 6 [K05464]
SRC (120868632): proto-oncogene tyrosine-protein kinase Src [K05704; EC 2.7.10.2]
PLCG2 (120873247): 1-phosphatidylinositol 4,5-bisphosphate phosphodiesterase gamma-2 [K05859; EC 3.1.4.11]
SHC1 (120855734): SHC-transforming protein 1 [K06279]
MTOR (120880214): serine/threonine-protein kinase mTOR [K07203; EC 2.7.11.1]
EIF4EBP1 (120865656): eukaryotic translation initiation factor 4E-binding protein 1 [K07205]
KRAS (120858492): GTPase KRas isoform X1 [K07827]
NRAS (120856043): GTPase NRas [K07828]
NF1 (120866318): neurofibromin 1 [K08052]
TGFA (120851642): protransforming growth factor alpha isoform X1 [K08774]
ARAF (120882071): serine\/threonine-protein kinase A-Raf isoform X1 [K08845; EC 2.7.11.1]
FOXO3 (120862529): forkhead box protein O3 [K09408]
GAB1 (120870896): GRB2-associated-binding protein 1 [K09593]
JAK1 (120857038): tyrosine-protein kinase JAK1 [K11217; EC 2.7.10.2]
BCL2L11 (120883514): Bcl-2-like protein 11 [K16341]
PDGFB (120857626): platelet-derived growth factor subunit B isoform X1 [K17386]
SHC2 (120864498): SHC-transforming protein 2 [K17447]
SHC3 (120861915): SHC-transforming protein 3 [K17448]
SHC4 (120852962): SHC-transforming protein 4 [K17449]
FGF2 (120871375): LOW QUALITY PROTEIN: fibroblast growth factor 2 [K18497]
PRKCB (120876193): protein kinase C beta type isoform X1 [K19662; EC 2.7.11.13]
PRKCG (120871941): protein kinase C gamma type [K19663; EC 2.7.11.13]

Name of this pathway: EGFR tyrosine kinase inhibitor resistance - Oryx dammah (scimitar-horned oryx)
KEGG pathway oda01521
Class: Human Diseases > Drug resistance: antineoplastic
